Organism: Mus musculus (translated from human by orthology)
Evidence: text mining, prediction, high-throughput screens or automatic expansion of pathway diagrams; not curated as such by hand

Text-mined or predicted regulation:
- Jund (Transcription factor JunD) induces transcription of [this gene product] [ExTRI; PMID 10779518]
- Rbpj (Recombining binding protein suppressor of hairless) represses transcription of [this gene product] [GEREDB; PMID 12954716]
- Transcription factors without a cited paper, each regulates transcription of [this gene product]: Cebpa, Ctcf, Ets1, Spi1 [PAZAR, DoRothEA confidence D]; Myc [RegNetwork, TRED, DoRothEA confidence D]; Stat1 [ARACNe-GTEx, PAZAR, DoRothEA confidence D]

Target: Cebpz
Identifier: A0A0R4J046